# Citrate cycle (TCA cycle) - Capnocytophaga haemolytica
KEGG pathway chg00020
Organism: Capnocytophaga haemolytica (Prokaryotes > Bacteria > Bacteroidota > Capnocytophaga)
Projected from a reference pathway through KEGG orthologs, so not all of it need apply to this organism.
Class: Metabolism > Carbohydrate metabolism

The citrate cycle (TCA cycle, Krebs cycle) is an important aerobic pathway for the final steps of the oxidation of carbohydrates and fatty acids. The cycle starts with acetyl-CoA, the activated form of acetate, derived from glycolysis and pyruvate oxidation for carbohydrates and from beta oxidation of fatty acids. The two-carbon acetyl group in acetyl-CoA is transferred to the four-carbon compound of oxaloacetate to form the six-carbon compound of citrate. In a series of reactions two carbons in citrate are oxidized to CO2 and the reaction pathway supplies NADH for use in the oxidative phosphorylation and other metabolic processes. The pathway also supplies important precursor metabolites including 2-oxoglutarate. At the end of the cycle the remaining four-carbon part is transformed back to oxaloacetate. According to the genome sequence data, many organisms seem to lack genes for the full cycle, but contain genes for specific segments.

Citrate cycle (TCA cycle, Krebs cycle) (module M00009, complete in this genome):
1) Acetyl-CoA + Oxaloacetate <=> Citrate. Citrate + CoA <=> Acetyl-CoA + H2O + Oxaloacetate (R00351, EC 2.3.3.1). Catalysed by citrate synthase: gltA (AXF12_10405).
2) Citrate <=> Isocitrate. Citrate <=> cis-Aconitate + H2O (R01325, EC 4.2.1.3). Catalysed by aconitate hydratase: AXF12_02850. Then: Isocitrate <=> cis-Aconitate + H2O (R01900, EC 4.2.1.3). Catalysed by aconitate hydratase: AXF12_02850. Alternatively: Citrate <=> Isocitrate (R01324, EC 4.2.1.3). Catalysed by aconitate hydratase: AXF12_02850.
3) Isocitrate => 2-Oxoglutarate. Isocitrate + NADP+ <=> Oxalosuccinate + NADPH + H+ (R01899, EC 1.1.1.42). Catalysed by isocitrate dehydrogenase: AXF12_04775. Then: Oxalosuccinate <=> 2-Oxoglutarate + CO2 (R00268, EC 1.1.1.42). Catalysed by isocitrate dehydrogenase: AXF12_04775. Alternatively: Isocitrate + NADP+ <=> 2-Oxoglutarate + CO2 + NADPH + H+ (R00267, EC 1.1.1.42). Catalysed by isocitrate dehydrogenase: AXF12_04775.
4) 2-Oxoglutarate + Enzyme N6-(lipoyl)lysine => [Dihydrolipoyllysine-residue succinyltransferase] S-succinyldihydrolipoyllysine. 2-Oxoglutarate + Thiamin diphosphate <=> 3-Carboxy-1-hydroxypropyl-ThPP + CO2 (R00621, EC 1.2.4.2). Catalysed by 2-oxoglutarate dehydrogenase E1 component: AXF12_11155. Then: 3-Carboxy-1-hydroxypropyl-ThPP + Enzyme N6-(lipoyl)lysine <=> [Dihydrolipoyllysine-residue succinyltransferase] S-succinyldihydrolipoyllysine + Thiamin diphosphate (R03316, EC 1.2.4.2). Catalysed by 2-oxoglutarate dehydrogenase E1 component: AXF12_11155. Alternatively: 2-Oxoglutarate + Enzyme N6-(lipoyl)lysine <=> [Dihydrolipoyllysine-residue succinyltransferase] S-succinyldihydrolipoyllysine + CO2 (R01700, EC 1.2.4.2). Catalysed by 2-oxoglutarate dehydrogenase E1 component: AXF12_11155.
5) [Dihydrolipoyllysine-residue succinyltransferase] S-succinyldihydrolipoyllysine <=> Succinyl-CoA + Enzyme N6-(dihydrolipoyl)lysine. Succinyl-CoA + Enzyme N6-(dihydrolipoyl)lysine <=> CoA + [Dihydrolipoyllysine-residue succinyltransferase] S-succinyldihydrolipoyllysine (R02570, EC 2.3.1.61). Catalysed by 2-oxoglutarate dehydrogenase E2 component (dihydrolipoamide succinyltransferase): AXF12_11140, AXF12_06090.
6) Enzyme N6-(dihydrolipoyl)lysine <=> Enzyme N6-(lipoyl)lysine. Enzyme N6-(dihydrolipoyl)lysine + NAD+ <=> Enzyme N6-(lipoyl)lysine + NADH + H+ (R07618, EC 1.8.1.4). Catalysed by dihydrolipoyl dehydrogenase: AXF12_08495, AXF12_05270.
7) Succinyl-CoA <=> Succinate. ATP + Succinate + CoA <=> ADP + Orthophosphate + Succinyl-CoA (R00405, EC 6.2.1.5). Catalysed by succinyl-CoA synthetase alpha subunit: AXF12_08385; succinyl-CoA synthetase beta subunit: sucC (AXF12_10700).
8) Succinate <=> Fumarate. Quinone + Succinate <=> Hydroquinone + Fumarate (R02164, EC 1.3.5.1). Catalysed by succinate dehydrogenase flavoprotein subunit: sdhA (AXF12_06235); succinate dehydrogenase iron-sulfur subunit: AXF12_06230; succinate dehydrogenase cytochrome b subunit: AXF12_06240.
9) Fumarate <=> (S)-Malate. (S)-Malate <=> Fumarate + H2O (R01082, EC 4.2.1.2). Catalysed by fumarate hydratase, class II: fumC (AXF12_08485).
10) (S)-Malate <=> Oxaloacetate. (S)-Malate + NAD+ <=> Oxaloacetate + NADH + H+ (R00342, EC 1.1.1.37). Catalysed by malate dehydrogenase: AXF12_09020.

Pyruvate oxidation, pyruvate => acetyl-CoA (module M00307, complete in this genome):
1) Pyruvate + Thiamin diphosphate => 2-(alpha-Hydroxyethyl)thiamine diphosphate. Pyruvate + Thiamin diphosphate <=> 2-(alpha-Hydroxyethyl)thiamine diphosphate + CO2 (R00014, EC 1.2.4.1). Catalysed by pyruvate dehydrogenase E1 component subunit alpha: AXF12_08395; pyruvate dehydrogenase E1 component subunit beta: AXF12_11685.
2) 2-(alpha-Hydroxyethyl)thiamine diphosphate + Enzyme N6-(lipoyl)lysine <=> [Dihydrolipoyllysine-residue acetyltransferase] S-acetyldihydrolipoyllysine + Thiamin diphosphate (R03270, EC 1.2.4.1). Catalysed by pyruvate dehydrogenase E1 component subunit alpha: AXF12_08395; pyruvate dehydrogenase E1 component subunit beta: AXF12_11685.
3) [Dihydrolipoyllysine-residue acetyltransferase] S-acetyldihydrolipoyllysine <=> Acetyl-CoA + Enzyme N6-(dihydrolipoyl)lysine. Acetyl-CoA + Enzyme N6-(dihydrolipoyl)lysine <=> CoA + [Dihydrolipoyllysine-residue acetyltransferase] S-acetyldihydrolipoyllysine (R02569, EC 2.3.1.12). Catalysed by pyruvate dehydrogenase E2 component (dihydrolipoyllysine-residue acetyltransferase): AXF12_08390.
- Alternative to steps 1-3: Pyruvate => Acetyl-CoA. Pyruvate + CoA + NAD+ <=> Acetyl-CoA + CO2 + NADH + H+ (R00209, EC 1.2.1.104). Catalysed by pyruvate dehydrogenase E1 component subunit alpha: AXF12_08395; pyruvate dehydrogenase E1 component subunit beta: AXF12_11685; dihydrolipoyl dehydrogenase: AXF12_08495, AXF12_05270; pyruvate dehydrogenase E2 component (dihydrolipoyllysine-residue acetyltransferase): AXF12_08390.
4) Enzyme N6-(dihydrolipoyl)lysine <=> Enzyme N6-(lipoyl)lysine. Reaction R07618 (AXF12_08495, AXF12_05270), as in step 6 of module M00009.

Further reactions:
- Oxaloacetate => Phosphoenolpyruvate. ATP + Oxaloacetate <=> ADP + Phosphoenolpyruvate + CO2 (R00341, EC 4.1.1.49). Catalysed by phosphoenolpyruvate carboxykinase (ATP): AXF12_08515.

Modules complete in this genome:
- Citrate cycle, first carbon oxidation, oxaloacetate => 2-oxoglutarate (M00010)
- Citrate cycle, second carbon oxidation, 2-oxoglutarate => oxaloacetate (M00011)
- Gluconeogenesis, oxaloacetate => fructose-6P (M00003)
- Citrate cycle (TCA cycle, Krebs cycle) (M00009)
- Pyruvate oxidation, pyruvate => acetyl-CoA (M00307)
